MapMan bin: Phytohormone action > auxin > conjugation and degradation > indole-3-acetic acid-amido synthetase
Species: Cardamine hirsuta
Database: MapMan bin assignment (PLAZA 5.0)
Identifier: 11.2.3.1
Parent bin: Phytohormone action > auxin > conjugation and degradation

Genes assigned to this bin (5):
CARHR234900, CARHR267790, CARHR105420, CARHR114350, CARHR245770
